Fatty acid beta-oxidation in Desulforapulum autotrophicum HRM2

Class: Lipid metabolism. Proteins placed by automatic annotation (unreviewed entries).

Member: 3-hydroxyacyl-CoA dehydrogenase (EC 1.1.1.35). Genes: fadB (HRM2_48410, C0QIE5)
  a (3S)-3-hydroxyacyl-CoA + NAD(+) = a 3-oxoacyl-CoA + NADH + H(+) [RHEA:22432]
Other members. Genes: caiD2 (HRM2_42150, C0QD39)
